L-histidine biosynthesis in Mycobacterium gordonae

Class: Amino-acid biosynthesis. Proteins placed by automatic annotation (unreviewed entries).

Sub-pathway: L-histidine from 5-phospho-alpha-D-ribose 1-diphosphate
Step 1 of 9: ATP phosphoribosyltransferase (EC 2.4.2.17). Genes: hisG (AWC08_26535, A0A1A6BL05)
  1-(5-phospho-beta-D-ribosyl)-ATP + diphosphate = 5-phospho-alpha-D-ribose 1-diphosphate + ATP [RHEA:18473]
Step 2 of 9: phosphoribosyl-ATP diphosphatase (EC 3.6.1.31). Genes: hisE (AWC08_26540, A0A1A6BL20)
  1-(5-phospho-beta-D-ribosyl)-ATP + H2O = 1-(5-phospho-beta-D-ribosyl)-5'-AMP + diphosphate + H(+) [RHEA:22828]
Step 3 of 9: phosphoribosyl-AMP cyclohydrolase (EC 3.5.4.19); phosphoribosyl-ATP diphosphatase (EC 3.6.1.31). Genes: hisI (AWC08_09130, A0A1X1VDN4)
  1-(5-phospho-beta-D-ribosyl)-5'-AMP + H2O = 1-(5-phospho-beta-D-ribosyl)-5-[(5-phospho-beta-D-ribosylamino)methylideneamino]imidazole-4-carboxamide [RHEA:20049]
  1-(5-phospho-beta-D-ribosyl)-ATP + H2O = 1-(5-phospho-beta-D-ribosyl)-5'-AMP + diphosphate + H(+) [RHEA:22828]
Step 4 of 9: 1-(5-phosphoribosyl)-5-[(5-phosphoribosylamino)methylideneamino]imidazole-4-carboxamide isomerase (EC 5.3.1.16); phosphoribosylanthranilate isomerase (EC 5.3.1.24). Genes: priA (AWC08_09115, A0A1A6BMH0)
  1-(5-phospho-beta-D-ribosyl)-5-[(5-phospho-beta-D-ribosylamino)methylideneamino]imidazole-4-carboxamide = 5-[(5-phospho-1-deoxy-D-ribulos-1-ylimino)methylamino]-1-(5-phospho-beta-D-ribosyl)imidazole-4-carboxamide [RHEA:15469]
  N-(5-phospho-beta-D-ribosyl)anthranilate = 1-(2-carboxyphenylamino)-1-deoxy-D-ribulose 5-phosphate [RHEA:21540]
Step 5 of 9: imidazole glycerol-phosphate synthase (EC 4.3.2.10). Genes: hisF (AWC08_09125, A0A1A6BMI6)
  5-[(5-phospho-1-deoxy-D-ribulos-1-ylimino)methylamino]-1-(5-phospho-beta-D-ribosyl)imidazole-4-carboxamide + L-glutamine = D-erythro-1-(imidazol-4-yl)glycerol 3-phosphate + 5-amino-1-(5-phospho-beta-D-ribosyl)imidazole-4-carboxamide + L-glutamate + H(+) [RHEA:24793]
Step 5 of 9: imidazole glycerol-phosphate synthase (EC 4.3.2.10); glutaminase (EC 3.5.1.2). Genes: hisH (AWC08_09110, A0A1A6BMH9)
  5-[(5-phospho-1-deoxy-D-ribulos-1-ylimino)methylamino]-1-(5-phospho-beta-D-ribosyl)imidazole-4-carboxamide + L-glutamine = D-erythro-1-(imidazol-4-yl)glycerol 3-phosphate + 5-amino-1-(5-phospho-beta-D-ribosyl)imidazole-4-carboxamide + L-glutamate + H(+) [RHEA:24793]
  L-glutamine + H2O = L-glutamate + NH4(+) [RHEA:15889]
Step 6 of 9: imidazoleglycerol-phosphate dehydratase (EC 4.2.1.19). Genes: hisB (AWC08_09105, A0A1A6BMX1)
  D-erythro-1-(imidazol-4-yl)glycerol 3-phosphate = 3-(imidazol-4-yl)-2-oxopropyl phosphate + H2O [RHEA:11040]
Step 7 of 9: histidinol-phosphate transaminase (EC 2.6.1.9). Genes: hisC (AWC08_09100, A0A1X1VDN8)
  L-histidinol phosphate + 2-oxoglutarate = 3-(imidazol-4-yl)-2-oxopropyl phosphate + L-glutamate [RHEA:23744]
Step 8 of 9: histidinol-phosphatase (EC 3.1.3.15). Genes: AWC08_04740 (A0A1A6BHY2)
  L-histidinol phosphate + H2O = L-histidinol + phosphate [RHEA:14465]
Step 9 of 9: histidinol dehydrogenase (EC 1.1.1.23). Genes: hisD (AWC08_09095, A0A1A6BMM5)
  L-histidinol + 2 NAD(+) + H2O = L-histidine + 2 NADH + 3 H(+) [RHEA:20641]
